Organism: Kosakonia arachidis. Proteins placed by automatic annotation (unreviewed entries).

Sub-pathway: succinate from succinyl-CoA (ligase route)
Step 1 of 1: succinate--CoA ligase (ADP-forming) (EC 6.2.1.5); succinate--CoA ligase (GDP-forming) (EC 6.2.1.4). Genes: sucC (SAMN05192562_101550, A0A1I6YIY1), sucD (SAMN05192562_101551, A0A1I6YJ01)
  succinate + ATP + CoA = succinyl-CoA + ADP + phosphate [RHEA:17661]
  GTP + succinate + CoA = succinyl-CoA + GDP + phosphate [RHEA:22120]

Sub-pathway: fumarate from succinate (eukaryal route)
Step 1 of 1: succinate dehydrogenase (EC 1.3.5.1). Genes: SAMN05192562_101546 (A0A1I6YIG4)
  a quinone + succinate = fumarate + a quinol [RHEA:40523]

Sub-pathway: (S)-malate from fumarate
Step 1 of 1: fumarate hydratase (EC 4.2.1.2). Genes: fumC (SAMN05192562_1011179, A0A1I6ZI46)
  (S)-malate = fumarate + H2O [RHEA:12460]

Sub-pathway: oxaloacetate from (S)-malate (quinone route)
Step 1 of 1: malate dehydrogenase (quinone) (EC 1.1.5.4). Genes: mqo (SAMN05192562_104127, A0A1I7CWI6), mqo (SAMN05192562_107158, A0A1I7DXX6)
  (S)-malate + a quinone = a quinol + oxaloacetate [RHEA:46012]

Sub-pathway: isocitrate from oxaloacetate
Step 1 of 2: citrate synthase (unknown stereospecificity) (EC 2.3.3.16); citrate (Si)-synthase (EC 2.3.3.1). Genes: SAMN05192562_101543 (A0A1I6YI97)
  oxaloacetate + acetyl-CoA + H2O = citrate + CoA + H(+) [RHEA:16845]
Step 2 of 2: aconitate hydratase (EC 4.2.1.3). Genes: SAMN05192562_1011561 (A0A1I7A4H2)
  citrate = D-threo-isocitrate [RHEA:10336]
Step 2 of 2: aconitate hydratase (EC 4.2.1.3); 2-methylisocitrate dehydratase (EC 4.2.1.99). Genes: SAMN05192562_1011426 (A0A1I6ZXG9), SAMN05192562_103597 (A0A1I7CHW6)
  citrate = D-threo-isocitrate [RHEA:10336]
  (2S,3R)-3-hydroxybutane-1,2,3-tricarboxylate = 2-methyl-cis-aconitate + H2O [RHEA:17941]

Not placed at a step:
Other members. Genes: SAMN05192562_101545 (A0A1I6YIC3)

Pathway: tricarboxylic acid cycle (carbohydrate metabolism) in Kosakonia arachidis.
